# Vesicle trafficking > post-Golgi trafficking > vesicle tethering > TRAPP-III-complex-specific components > component TRAPPC12

Organism: Triticum dicoccoides
Source: MapMan bin assignment (PLAZA 5.0)

Genes assigned to this bin (2):
- LOC119324582 (trafficking protein particle complex subunit 12-like)
- TRIDC6AG035870

Identifier: 22.3.4.7.3
Parent bin: Vesicle trafficking > post-Golgi trafficking > vesicle tethering > TRAPP-III-complex-specific components
